# Vesicle trafficking > post-Golgi trafficking

Organism: Oryza sativa ssp. japonica
Source: MapMan bin assignment (PLAZA 5.0)

Vesicle trafficking > post-Golgi trafficking > clathrin coated vesicle (CCV) machinery (49):
Os09g0408000 LOC4339486 LOC4326400 LOC4347020 LOC9270026 LOC4332409 LOC4324036 LOC4342159 LOC4332864 LOC4330985 LOC4330669 LOC9267670 LOC4348463 LOC4339517 LOC4338648 LOC4326602 LOC4345488 LOC4324331 Os03g0265700 LOC4352459 Os01g0232400 LOC4337419 LOC4340249 LOC4345610 LOC4331503
LOC4332139 LOC4349921 LOC4324171 LOC4331238 LOC4343931 LOC4334331 LOC4349546 LOC9270690 LOC4331060 LOC4334539 LOC4331953 LOC9272429 LOC4342134 LOC4351755 LOC4337073 LOC9270756 LOC4328473 LOC4345791 LOC4326280 LOC4323889 LOC4345049 LOC4331370 LOC4330379 LOC4324247

Vesicle trafficking > post-Golgi trafficking > coat protein recruiting (28):
LOC4343612, LOC4349518, LOC4342746, LOC4329190, LOC4350802, LOC4330061, LOC4327594, LOC4342745, LOC4345072, LOC4327591, LOC4346168, LOC4326208, OsGNOM1, LOC4339157, LOC4338640, LOC4347541, LOC4341555, LOC4334823, LOC4330565, LOC4332427, LOC4325738, LOC4334954, LOC4334545, LOC4328177, LOC107276116,
LOC4332692, LOC4328629, LOC4349482

Vesicle trafficking > post-Golgi trafficking > vacuolar protein sorting (13):
LOC4325049, LOC4328974, LOC4331745, LOC4332756, LOC4336957, LOC4338904, LOC4339401, LOC4341771, LOC4344294, LOC4348376, LOC4351323, LOC4352222, LOC9269169

Vesicle trafficking > post-Golgi trafficking > vesicle tethering (105):
CCZ1 LOC107275822 LOC107277179 LOC4324304 LOC4324623 LOC4324675 LOC4324856 LOC4324975 LOC4324984 LOC4325347 LOC4325946 LOC4326171 LOC4326267 LOC4326321 LOC4326813 LOC4326864 LOC4327180 LOC4327326 LOC4327418 LOC4327478 LOC4328144 LOC4329625 LOC4329809 LOC4330181 LOC4330486
LOC4330514 LOC4331097 LOC4331607 LOC4331646 LOC4331906 LOC4332330 LOC4332418 LOC4333120 LOC4333662 LOC4333881 LOC4333909 LOC4334042 LOC4334064 LOC4334355 LOC4334436 LOC4334590 LOC4334619 LOC4334742 LOC4334746 LOC4335134 LOC4335201 LOC4335642 LOC4336117 LOC4336316 LOC4337236
LOC4337547 LOC4337555 LOC4338357 LOC4338812 LOC4338980 LOC4339021 LOC4339042 LOC4339322 LOC4339324 LOC4339450 LOC4339592 LOC4339623 LOC4341266 LOC4341539 LOC4341636 LOC4341748 LOC4341838 LOC4341888 LOC4342063 LOC4342644 LOC4342802 LOC4342895 LOC4343206 LOC4343293 LOC4343429
LOC4344016 LOC4344807 LOC4345310 LOC4345460 LOC4345560 LOC4346013 LOC4346046 LOC4346088 LOC4346233 LOC4346463 LOC4346700 LOC4346744 LOC4347577 LOC4347642 LOC4347651 LOC4347731 LOC4347872 LOC4348725 LOC4348795 LOC4348958 LOC4349126 LOC4349288 LOC4350806 LOC4351274 LOC4352428
LOC4352484 LOC4352862 LOC9267478 Os01g0827400 Os11g0107600

Vesicle trafficking > post-Golgi trafficking > target membrane fusion (56):
LOC107276534 LOC107276918 LOC4323876 LOC4324146 LOC4324461 LOC4324558 LOC4324687 LOC4325070 LOC4327678 LOC4327713 LOC4328103 LOC4328159 LOC4329226 LOC4329228 LOC4329538 LOC4330214 LOC4330446 LOC4331049 LOC4331172 LOC4331733 LOC4331882 LOC4332038 LOC4332931 LOC4333608 LOC4334356
LOC4334384 LOC4334472 LOC4336482 LOC4339340 LOC4339549 LOC4339929 LOC4340257 LOC4340278 LOC4341413 LOC4342474 LOC4342638 LOC4342836 LOC4343440 LOC4343711 LOC4344040 LOC4344388 LOC4344478 LOC4345157 LOC4345167 LOC4345231 LOC4345680 LOC4346309 LOC4346340 LOC4346842 LOC4347065
LOC4349878 LOC4351534 LOC4352920 LOC9267986 LOC9271804 LOC9272269

Identifier: 22.3
Parent bin: Vesicle trafficking
Child terms with annotated genes: Vesicle trafficking > post-Golgi trafficking > clathrin coated vesicle (CCV) machinery (49); Vesicle trafficking > post-Golgi trafficking > coat protein recruiting (28); Vesicle trafficking > post-Golgi trafficking > vacuolar protein sorting (13); Vesicle trafficking > post-Golgi trafficking > vesicle tethering (105); Vesicle trafficking > post-Golgi trafficking > target membrane fusion (56)
